Clusters of the STRING functional association network
Organism: Acinetobacter gerneri

Mixed, incl. Pyrimidine nucleoside triphosphate metabolic process, and Purine-containing compound salvage: F960_03097; F960_01660; adk; dut; surE; xpt; F960_00224; F960_00223; F960_03357; F960_03355; guaB; F960_01431; F960_00783; pyrG; guaA; F960_00430; ndk; dcd; gmk; ppnP; F960_00503; tmk
Purine nucleobase metabolic process, and GMP biosynthesis: F960_03097; F960_01660; surE; xpt; F960_00224; F960_00223; guaB; F960_00783; guaA; ppnP; F960_00503
GMP biosynthesis, and Purine salvage: F960_03097; xpt; guaB; guaA; F960_00503
Purine nucleobase salvage, and Amidohydrolase family: F960_01660; F960_00224; F960_00223; F960_00783; ppnP
Deoxyribonucleotide biosynthetic process, and Adenylate kinase activity: adk; dut; F960_03357; F960_03355; gmk; tmk
Dihydrofolate metabolic process, and NusB family: F960_04315; fmt; F960_00893; F960_00517; thyA
Mixed, incl. Pentose phosphate pathway, and Fructose and mannose metabolism: F960_00577; F960_01070; pgi; F960_01082; F960_03026; F960_01642; F960_00607; F960_02039; fbp; F960_03048; glmU; glmS; F960_02070; F960_02524; F960_02001; pgk; F960_02998; glmM; rpiA; F960_00789; eno; F960_03783; prs; F960_01533; F960_00423; tpiA; F960_02394
Pentose phosphate pathway, and Glycolysis: F960_01070; pgi; F960_01082; F960_03026; F960_01642; F960_02039; fbp; F960_03048; glmU; glmS; F960_02524; F960_02001; pgk; F960_02998; glmM; rpiA; eno; F960_03783; prs; tpiA
Glycolysis, and Glyceraldehyde-3-phosphate dehydrogenase, type I: pgi; F960_03026; F960_01642; fbp; F960_03048; F960_02524; pgk; F960_02998; eno; tpiA
Glycolysis: pgi; F960_01642; pgk; eno; tpiA
GDP-mannose metabolic process, and Diphosphotransferase activity: F960_01070; F960_01082; F960_02039; F960_03783; prs
HAD hydrolase, subfamily IA, and DeoR-type HTH domain: F960_00577; F960_02070; F960_00789; F960_01533; F960_02394
Mixed, incl. Riboflavin metabolic process, and Tetrahydrofolate biosynthetic process: folE; ribB; ribH; ribA; coaD; F960_01162; F960_01157; F960_03147; F960_03816; F960_03819; ribB-2; panD; F960_01567; F960_01566; ribA-2; F960_00427; panB; panC; F960_04066; F960_03546; coaX; F960_03401; F960_03389; coaE
Riboflavin metabolic process, and Tetrahydrofolate biosynthetic process: folE; ribB; ribH; ribA; F960_01162; F960_01157; F960_03816; F960_03819; ribB-2; F960_01567; F960_01566; ribA-2; F960_00427; F960_04066; F960_03389
Riboflavin metabolic process: ribB; ribH; F960_03816; F960_03819; ribB-2; ribA-2; F960_04066
Tetrahydrofolate biosynthetic process: folE; F960_01157; F960_01567; F960_01566; F960_00427
Coenzyme A metabolic process: coaD; F960_03546; coaX; F960_03401; coaE
Nicotinate and nicotinamide metabolism: F960_02965; F960_02494; F960_00173; pncB; nadA; nadE; F960_04255; nadK; F960_01101; F960_02832; F960_00447; F960_00446; F960_00445; F960_02473; F960_02401; F960_02388
Pyridine nucleotide metabolic process, and 5-Nucleotidase/apyrase: F960_00173; pncB; F960_04255; F960_02832; F960_02401
NADP metabolic process, and NAD synthase: F960_02965; nadE; nadK; F960_00447; F960_00446; F960_00445; F960_02473; F960_02388
Alpha-amino acid biosynthetic process, and Valine, leucine and isoleucine biosynthesis: F960_03177; F960_01644; cysS; F960_01658; leuC; leuD; F960_00597; leuB; asd; ilvD; ilvE; argB; argD; F960_03195; metK; F960_04231; thrB; F960_02009; argJ; dapB; dapA; F960_03313; metZ; ilvA; argA; F960_00792; F960_02910; argC; argH; F960_03802; F960_03803; F960_03828; F960_01526; F960_00754; F960_03962; F960_00436; F960_04102; ilvC; F960_03525; F960_03526; F960_02722; F960_02694; dapE; leuA; dapD; dapF; lysA; argG; ahcY; F960_02361
2-Oxocarboxylic acid metabolism, and Lysine biosynthesis: F960_03177; F960_01644; F960_01658; leuC; leuD; F960_00597; leuB; asd; ilvD; ilvE; argB; argD; F960_02009; argJ; dapB; dapA; argA; F960_02910; argC; argH; ilvC; F960_03525; F960_03526; dapE; leuA; dapD; dapF; lysA; argG
Lysine biosynthetic process, and Arginine metabolic process: F960_01644; F960_01658; asd; argB; argD; argJ; dapB; dapA; argA; F960_02910; argC; argH; dapE; dapD; dapF; lysA; argG
Lysine biosynthesis: F960_01644; asd; dapB; dapA; dapF; lysA
Arginine biosynthesis: argB; argD; argJ; argA; argC
Valine, leucine and isoleucine biosynthesis: F960_03177; leuC; leuD; leuB; ilvD; ilvE; F960_02009; ilvC; F960_03525; F960_03526; leuA
C5-Branched dibasic acid metabolism: leuC; leuD; leuB; ilvC; F960_03525; F960_03526
Sulfur amino acid metabolic process, and Threonine metabolic process: cysS; F960_03195; metK; F960_04231; thrB; F960_03313; metZ; ilvA; F960_00792; F960_03802; F960_03803; F960_03828; F960_01526; F960_00754; F960_03962; F960_00436; F960_04102; F960_02722; F960_02694; ahcY; F960_02361
Sulfur amino acid metabolic process, and One-carbon metabolism: metK; F960_03313; metZ; ilvA; F960_00792; F960_01526; F960_03962; F960_04102; F960_02722; ahcY; F960_02361
Methylenetetrahydrofolate reductase, and Cobalamin binding: metK; F960_03313; F960_00792; F960_02722; F960_02361
Cys/Met metabolism, pyridoxal phosphate-dependent enzyme, and Isoleucine biosynthesis: metZ; ilvA; F960_03962; F960_04102; ahcY
Threonine biosynthesis, and L-phosphoserine phosphatase activity: F960_04231; thrB; F960_03802; F960_03803; F960_03828; F960_00754
Phenylalanine, tyrosine and tryptophan biosynthesis, and Histidine biosynthesis: hisZ; trpB; trpA; F960_04307; F960_01244; trpD; trpC; hisD; aroQ; hisF; hisA; hisH; hisB; F960_02517; F960_01984; hisC; hisD-2; hisG; F960_01773; F960_01769; aroA; trpB-2; trpE; F960_02265; aroC; aroE; hisI; aroB; aroK; F960_02712; trpF; trpB-3; trpA-2
Aromatic amino acid family biosynthetic process: trpB; trpA; F960_04307; F960_01244; trpD; trpC; aroQ; F960_02517; F960_01984; F960_01773; F960_01769; aroA; trpB-2; trpE; F960_02265; aroC; aroE; aroB; aroK; F960_02712; trpF; trpB-3; trpA-2
Amine biosynthetic process: trpB; trpA; F960_01244; trpD; trpC; trpB-2; trpE; trpF; trpB-3; trpA-2
Amine biosynthetic process: F960_01244; trpD; trpC; trpE; trpF
Tryptophan synthase activity: trpB; trpA; trpB-2; trpB-3; trpA-2
Chorismate metabolic process: F960_04307; aroQ; F960_02517; F960_01769; aroA; F960_02265; aroE; aroB; aroK; F960_02712
Chorismate mutase type II, and Aminotransferases, class-I, pyridoxal-phosphate-binding site: F960_04307; F960_02517; F960_01769; F960_02265; F960_02712
Chorismate biosynthetic process: aroQ; aroA; aroE; aroB; aroK
